1-deoxy-D-xylulose 5-phosphate biosynthesis in Mycobacterium senuense

Class: Metabolic intermediate biosynthesis. Proteins placed by automatic annotation (unreviewed entries).

Sub-pathway: 1-deoxy-D-xylulose 5-phosphate from D-glyceraldehyde 3-phosphate and pyruvate
Step 1 of 1: 1-deoxy-D-xylulose-5-phosphate synthase (EC 2.2.1.7). Genes: dxs (MSEN_08670, A0A7I9XIF1)
  D-glyceraldehyde 3-phosphate + pyruvate + H(+) = 1-deoxy-D-xylulose 5-phosphate + CO2 [RHEA:12605]
